Organism: Pontibacillus halophilus JSM 076056 = DSM 19796. Proteins placed by automatic annotation (unreviewed entries).

Sub-pathway: CoA from (R)-pantothenate
Step 1 of 5: pantothenate kinase (EC 2.7.1.33). Genes: coaX (N781_08430, A0A0A5GFS9)
  (R)-pantothenate + ATP = (R)-4'-phosphopantothenate + ADP + H(+) [RHEA:16373]
Step 3 of 5: phosphopantothenoylcysteine decarboxylase (EC 4.1.1.36); phosphopantothenate--cysteine ligase (CTP) (EC 6.3.2.5). Genes: coaBC (N781_12490, A0A0A5GIY7)
  N-[(R)-4-phosphopantothenoyl]-L-cysteine + H(+) = (R)-4'-phosphopantetheine + CO2 [RHEA:16793]
  (R)-4'-phosphopantothenate + L-cysteine + CTP = N-[(R)-4-phosphopantothenoyl]-L-cysteine + CMP + diphosphate + H(+) [RHEA:19397]
Step 4 of 5: pantetheine-phosphate adenylyltransferase (EC 2.7.7.3). Genes: coaD (N781_12810, A0A0A5IBR2)
  (R)-4'-phosphopantetheine + ATP + H(+) = 3'-dephospho-CoA + diphosphate [RHEA:19801]
Step 5 of 5: dephospho-CoA kinase (EC 2.7.1.24). Genes: coaE (N781_10075, A0A0A5GQ75)
  3'-dephospho-CoA + ATP = ADP + CoA + H(+) [RHEA:18245]

Pathway: coenzyme A biosynthesis (cofactor biosynthesis) in Pontibacillus halophilus JSM 076056 = DSM 19796.
